Hexose metabolism in Jejuibacter calystegiae

Class: Carbohydrate metabolism. Proteins placed by automatic annotation (unreviewed entries).

Member: aldose 1-epimerase (EC 5.1.3.3). Genes: galM (FEM41_13640, A0A4P8YL98)
  alpha-D-glucose = beta-D-glucose [RHEA:10264]
